Glycerol degradation via glycerol kinase pathway in Ellagibacter isourolithinifaciens

Class: Polyol metabolism. Proteins placed by automatic annotation (unreviewed entries).

Sub-pathway: sn-glycerol 3-phosphate from glycerol
Step 1 of 1: glycerol kinase (EC 2.7.1.30). Genes: glpK (F8C90_06900, A0A6N6NL63)
  glycerol + ATP = sn-glycerol 3-phosphate + ADP + H(+) [RHEA:21644]
